# Estrogen signaling pathway - Phocoena sinus (vaquita)
KEGG pathway psiu04915
Organism: Phocoena sinus (vaquita) (Eukaryotes > Animals > Mammals > Artiodactyla)
Derived from the reference map by orthology, which does not show that the pathway is active here.
Class: Organismal Systems > Endocrine system

Estrogens are steroid hormones that regulate a plethora of physiological processes in mammals, including reproduction, cardiovascular protection, bone integrity, cellular homeostasis, and behavior. Estrogen mediates its cellular actions through two signaling pathways classified as "nuclear-initiated steroid signaling" and "membrane-initiated steroid signaling". In the "nuclear" pathway, estrogen binds either ERalpha or ERbeta, which in turn translocates to the nucleus, binds DNA at ERE elements and activates the expression of ERE-dependent genes. In "membrane" pathway, Estrogen can exert its actions through a subpopulation of ER at the plasma membrane (mER) or novel G-protein coupled E2 receptors (GPER). Upon activation of these receptors various signaling pathways (i.e. Ca2+, cAMP, protein kinase cascades) are rapidly activated and ultimately influence downstream transcription factors.

[Interactions and regulation (reference wiring, genes placed by orthology)]
* Estradiol-17beta binds ESR1/ESR2.
* Estradiol-17beta activates GPER1.
* GPER1 activates GNAS/116740990 [GNAS].
* GNAS/116740990 [GNAS] activates SRC and ADCY1 group (ADCY1, ADCY2, ADCY3, ADCY4, ADCY5, ADCY6, ADCY7, ADCY8, ADCY9).
* SRC activates MMP2/MMP9.
* MMP2/MMP9 activates HBEGF.
* HBEGF activates HBEGF.
* HBEGF activates EGFR.
* EGFR activates SHC1 group (SHC1, SHC2, SHC3, SHC4) and PIK3CB group (PIK3CB, PIK3CA, PIK3CD, PIK3R1, PIK3R2, 116742613 [PIK3R1_2_3]).
* SHC1 group activates GRB2.
* GRB2 activates SOS2/SOS1.
* SOS2/SOS1 activates HRAS group (HRAS, KRAS, NRAS, 116751649 [HRAS]).
* HRAS group activates RAF1.
* RAF1 activates MAP2K1/MAP2K2.
* MAP2K1/MAP2K2 activates MAPK1/MAPK3.
* MAPK1/MAPK3 activates ESR1/ESR2 and CREB1 group (CREB1, ATF2, ATF4, CREB3, CREB3L4, CREB3L1, CREB3L3, CREB3L2, CREB5, ATF6B) by phosphorylation.
* ESR1/ESR2 binds FOS/JUN/SP1.
* PIK3CB group indirectly activates AKT2/AKT3/AKT1.
* ADCY1 group activates 3',5'-Cyclic AMP.
* 3',5'-Cyclic AMP activates PRKACB/PRKACA.
* PRKACB/PRKACA inhibits RAF1.
* The complex of NCOA1/NCOA2/NCOA3 + ESR1/ESR2 induces expression of BCL2, EBAG9/116764517 [EBAG9], KRT24 group (KRT24, KRT18, KRT36, KRT35, 116745644 [KRT1], 116745645 [KRT1], 116745647 [KRT1], 116745648 [KRT1], 116745650 [KRT1], 116746186 [KRT1], 116745233 [KRT1], 116745236 [KRT1], 116745566 [KRT1]), CTSD, TFF1, PGR and GREB1.
* The complex of NCOA1/NCOA2/NCOA3 + ESR1/ESR2 induces expression of TFF1, PGR, TGFA and RARA.
* POMC activates OPRM1.
* OPRM1 activates GNAI2 group (GNAI2, GNAI3, GNAI1, 116744142 [GNAO]).
* GNAI2 group activates KCNJ3 group (KCNJ3, KCNJ6, KCNJ9, KCNJ5).
* 4-Aminobutanoate activates GABBR2/GABBR1.
* GABBR2/GABBR1 activates GNAI2 group.
* GRM1 activates GNAQ.
* GNAQ activates PLCB2 group (PLCB2, PLCB1, PLCB4, PLCB3).
* PLCB2 group activates Diacylglycerol and D-myo-Inositol 1,4,5-trisphosphate.
* D-myo-Inositol 1,4,5-trisphosphate activates ITPR1/ITPR2/ITPR3.
* Diacylglycerol activates PRKCD.
* PRKCD activates ADCY1 group.
* PRKACB/PRKACA inhibits KCNJ3 group.
* PRKACB/PRKACA activates CREB1 group by phosphorylation.
* Calcium cation activates CALM3 group (CALM3, CALML4, CALM1, CALM2, 116762110 [CALM], 116749119 [CALM], 116749952 [CALM]).
* CALM3 group activates NOS3.
* NOS3 activates Nitric oxide.
* Nitric oxide activates CREB1 group.
* Estradiol-17beta activates ESR1/ESR2.
* ESR1/ESR2 activates SRC.
* SRC activates PIK3CB group and HRAS group.
* AKT2/AKT3/AKT1 activates NOS3.

[Genes]
* ESR1 (116763684): estrogen receptor [K08550]
* ESR2 (116748380): estrogen receptor beta isoform X1 [K08551]
* HSP90AB1 (116761650): heat shock protein HSP 90-beta isoform X1 [K04079]
* HSP90AA1 (116749262): heat shock protein HSP 90-alpha [K04079]
* 116750427: LOW QUALITY PROTEIN: heat shock protein HSP 90-beta-like [K04079]
* HSP90B1 (116760340): LOW QUALITY PROTEIN: endoplasmin [K09487]
* FKBP4 (116761047): peptidyl-prolyl cis-trans isomerase FKBP4 [K09571; EC 5.2.1.8]
* 116755062: LOW QUALITY PROTEIN: peptidyl-prolyl cis-trans isomerase FKBP4-like [K09571; EC 5.2.1.8]
* FKBP5 (116762634): peptidyl-prolyl cis-trans isomerase FKBP5 [K09571; EC 5.2.1.8]
* 116748015: LOW QUALITY PROTEIN: heat shock cognate 71 kDa protein-like [K03283]
* 116748530: LOW QUALITY PROTEIN: heat shock cognate 71 kDa protein-like [K03283]
* HSPA1L (116762072): heat shock 70 kDa protein 1-like [K03283]
* HSPA1B (116762073): heat shock 70 kDa protein 1B [K03283]
* 116762074: heat shock 70 kDa protein 1B [K03283]
* 116756610: LOW QUALITY PROTEIN: heat shock cognate 71 kDa protein-like [K03283]
* HSPA8 (116757444): heat shock cognate 71 kDa protein isoform X1 [K03283]
* HSPA6 (116758770): LOW QUALITY PROTEIN: heat shock 70 kDa protein 6 [K03283]
* NCOA1 (116764262): LOW QUALITY PROTEIN: nuclear receptor coactivator 1 [K09101; EC 2.3.1.48]
* NCOA2 (116742161): nuclear receptor coactivator 2 isoform X1 [K11255]
* NCOA3 (116739826): nuclear receptor coactivator 3 isoform X1 [K11256; EC 2.3.1.48]
* BCL2 (116738931): apoptosis regulator Bcl-2 isoform X1 [K02161]
* 116764517: receptor-binding cancer antigen expressed on SiSo cells-like [K22455]
* EBAG9 (116742619): receptor-binding cancer antigen expressed on SiSo cells [K22455]
* KRT24 (116745640): LOW QUALITY PROTEIN: keratin, type I cytoskeletal 24 [K07604]
* 116745644: keratin, type I cytoskeletal 14-like [K07604]
* 116745645: keratin, type I cytoskeletal 17-like isoform X1 [K07604]
* 116745647: keratin, type I cytoskeletal 19 [K07604]
* 116745648: keratin, type I cytoskeletal 15 [K07604]
* 116745650: LOW QUALITY PROTEIN: keratin, type I cytoskeletal 42-like [K07604]
* 116746186: LOW QUALITY PROTEIN: keratin, type I cuticular Ha2-like [K07604]
* KRT18 (116760306): keratin, type I cytoskeletal 18 isoform X1 [K07604]
* 116745233: keratin, type I cytoskeletal 12-like isoform X1 [K07604]
* KRT36 (116745234): keratin, type I cuticular Ha6 [K07604]
* 116745236: keratin, type I cuticular Ha1-like [K07604]
* KRT35 (116745237): LOW QUALITY PROTEIN: keratin, type I cuticular Ha5 [K07604]
* 116745566: keratin, type I cytoskeletal 13-like [K07604]
* CTSD (116758017): cathepsin D isoform X1 [K01379; EC 3.4.23.5]
* GREB1 (116764713): LOW QUALITY PROTEIN: protein GREB1 [K27477]
* TFF1 (116753082): trefoil factor 1 [K22456]
* PGR (116758523): progesterone receptor isoform X1 [K08556]
* TGFA (116764662): protransforming growth factor alpha isoform X1 [K08774]
* RARA (116744993): retinoic acid receptor alpha isoform X1 [K08527]
* FOS (116749519): proto-oncogene c-Fos [K04379]
* JUN (116761115): transcription factor AP-1 [K04448]
* SP1 (116760263): transcription factor Sp1 [K04684]
* GPER1 (116740578): G-protein coupled estrogen receptor 1 [K04246]
* 116740990: neuroendocrine secretory protein 55-like [K04632]
* GNAS (116740988): guanine nucleotide-binding protein G(s) subunit alpha isoforms XLas isoform X1 [K04632]
* SRC (116740153): proto-oncogene tyrosine-protein kinase Src [K05704; EC 2.7.10.2]
* MMP2 (116743436): 72 kDa type IV collagenase [K01398; EC 3.4.24.24]
* MMP9 (116740660): matrix metalloproteinase-9 [K01403; EC 3.4.24.35]
* HBEGF (116751582): proheparin-binding EGF-like growth factor [K08523]
* ADCY1 (116759445): adenylate cyclase type 1 [K08041; EC 4.6.1.1]
* ADCY2 (116752275): adenylate cyclase type 2 [K08042; EC 4.6.1.1]
* ADCY3 (116764233): adenylate cyclase type 3 isoform X1 [K08043; EC 4.6.1.1]
* ADCY4 (116749116): adenylate cyclase type 4 isoform X1 [K08044; EC 4.6.1.1]
* ADCY5 (116753224): adenylate cyclase type 5 [K08045; EC 4.6.1.1]
* ADCY6 (116760787): adenylate cyclase type 6 isoform X1 [K08046; EC 4.6.1.1]
* ADCY7 (116744731): adenylate cyclase type 7 [K08047; EC 4.6.1.1]
* ADCY8 (116742406): adenylate cyclase type 8 [K08048; EC 4.6.1.1]
* ADCY9 (116740403): adenylate cyclase type 9 [K08049; EC 4.6.1.1]
* PRKACB (116754197): cAMP-dependent protein kinase catalytic subunit beta isoform X1 [K04345; EC 2.7.11.11]
* PRKACA (116751566): cAMP-dependent protein kinase catalytic subunit alpha [K04345; EC 2.7.11.11]
* CREB1 (116756730): cyclic AMP-responsive element-binding protein 1 isoform X1 [K05870]
* ATF2 (116756632): cyclic AMP-dependent transcription factor ATF-2 isoform X1 [K04450]
* ATF4 (116761029): cyclic AMP-dependent transcription factor ATF-4 isoform X1 [K04374]
* CREB3 (116755320): cyclic AMP-responsive element-binding protein 3 [K09048]
* CREB3L4 (116740243): cyclic AMP-responsive element-binding protein 3-like protein 4 isoform X1 [K09048]
* CREB3L1 (116758621): cyclic AMP-responsive element-binding protein 3-like protein 1 isoform X1 [K09048]
* CREB3L3 (116751955): cyclic AMP-responsive element-binding protein 3-like protein 3 isoform X1 [K09048]
* CREB3L2 (116759300): cyclic AMP-responsive element-binding protein 3-like protein 2 [K09048]
* CREB5 (116759616): cyclic AMP-responsive element-binding protein 5 isoform X1 [K09047]
* ATF6B (116762930): LOW QUALITY PROTEIN: cyclic AMP-dependent transcription factor ATF-6 beta [K09049]
* EGFR (116759758): epidermal growth factor receptor isoform X1 [K04361; EC 2.7.10.1]
* SHC1 (116740554): SHC-transforming protein 1 isoform X1 [K06279]
* SHC2 (116751918): SHC-transforming protein 2 isoform X1 [K17447]
* SHC3 (116755660): SHC-transforming protein 3 [K17448]
* SHC4 (116749591): SHC-transforming protein 4 isoform X1 [K17449]
* GRB2 (116746378): growth factor receptor-bound protein 2 [K04364]
* SOS2 (116747062): son of sevenless homolog 2 [K03099]
* SOS1 (116764289): son of sevenless homolog 1 isoform X1 [K03099]
* HRAS (116757893): GTPase HRas isoform X1 [K02833]
* 116751649: uncharacterized protein LOC116751649 [K02833]
* KRAS (116760326): GTPase KRas isoform X1 [K07827]
* NRAS (116739088): GTPase NRas [K07828]
* RAF1 (116761625): RAF proto-oncogene serine/threonine-protein kinase isoform X1 [K04366; EC 2.7.11.1]
* MAP2K1 (116747589): LOW QUALITY PROTEIN: dual specificity mitogen-activated protein kinase kinase 1 [K04368; EC 2.7.12.2]
* MAP2K2 (116751189): dual specificity mitogen-activated protein kinase kinase 2 [K04369; EC 2.7.12.2]
* MAPK1 (116738910): mitogen-activated protein kinase 1 [K04371; EC 2.7.11.24]
* MAPK3 (116740620): mitogen-activated protein kinase 3 isoform X1 [K04371; EC 2.7.11.24]
* PIK3CB (116752953): phosphatidylinositol 4,5-bisphosphate 3-kinase catalytic subunit beta isoform isoform X1 [K00922; EC 2.7.1.153]
* PIK3CA (116752990): phosphatidylinositol 4,5-bisphosphate 3-kinase catalytic subunit alpha isoform [K00922; EC 2.7.1.153]
* PIK3CD (116751286): phosphatidylinositol 4,5-bisphosphate 3-kinase catalytic subunit delta isoform isoform X1 [K00922; EC 2.7.1.153]
* PIK3R1 (116750604): phosphatidylinositol 3-kinase regulatory subunit alpha isoform X1 [K02649]
* 116742613: phosphoinositide-3-kinase regulatory subunit alpha/beta/delta [K02649]
* PIK3R2 (116751944): phosphatidylinositol 3-kinase regulatory subunit beta [K02649]
* AKT2 (116743673): RAC-beta serine/threonine-protein kinase [K04456; EC 2.7.11.1]
* AKT3 (116759669): RAC-gamma serine/threonine-protein kinase isoform X1 [K04456; EC 2.7.11.1]
* AKT1 (116748950): RAC-alpha serine/threonine-protein kinase isoform X1 [K04456; EC 2.7.11.1]
* GABBR2 (116755193): gamma-aminobutyric acid type B receptor subunit 2 [K04615]
* GABBR1 (116762593): gamma-aminobutyric acid type B receptor subunit 1 isoform X1 [K04615]
* GNAI2 (116761812): guanine nucleotide-binding protein G(i) subunit alpha-2 isoform X1 [K04630]
* GNAI3 (116749946): guanine nucleotide-binding protein G(i) subunit alpha [K04630]
* GNAI1 (116759318): guanine nucleotide-binding protein G(i) subunit alpha-1 [K04630]
* 116744142: guanine nucleotide-binding protein G(o) subunit alpha [K04534]
* KCNJ3 (116756285): G protein-activated inward rectifier potassium channel 1 [K04997]
* KCNJ6 (116752719): G protein-activated inward rectifier potassium channel 2 [K05000]
* KCNJ9 (116761814): G protein-activated inward rectifier potassium channel 3 [K05002]
* KCNJ5 (116758063): G protein-activated inward rectifier potassium channel 4 isoform X1 [K04999]
* POMC (116764385): pro-opiomelanocortin [K05228]
* OPRM1 (116763263): mu-type opioid receptor isoform X1 [K04215]
* PRKCD (116762083): protein kinase C delta type isoform X1 [K06068; EC 2.7.11.13]
* GNAQ (116755414): guanine nucleotide-binding protein G(q) subunit alpha [K04634]
* PLCB2 (116749106): 1-phosphatidylinositol 4,5-bisphosphate phosphodiesterase beta-2 isoform X1 [K05858; EC 3.1.4.11]
* PLCB1 (116740640): LOW QUALITY PROTEIN: 1-phosphatidylinositol 4,5-bisphosphate phosphodiesterase beta-1 [K05858; EC 3.1.4.11]
* PLCB4 (116740954): 1-phosphatidylinositol 4,5-bisphosphate phosphodiesterase beta-4 [K05858; EC 3.1.4.11]
* PLCB3 (116758215): 1-phosphatidylinositol 4,5-bisphosphate phosphodiesterase beta-3 [K05858; EC 3.1.4.11]
* ITPR1 (116761601): inositol 1,4,5-trisphosphate receptor type 1 isoform X1 [K04958]
* ITPR2 (116760890): inositol 1,4,5-trisphosphate receptor type 2 isoform X1 [K04959]
* ITPR3 (116761675): inositol 1,4,5-trisphosphate receptor type 3 isoform X1 [K04960]
* CALM3 (116744236): calmodulin-3 [K02183]
* CALML4 (116748386): LOW QUALITY PROTEIN: calmodulin-like protein 4 [K02183]
* CALM1 (116748713): calmodulin-1 isoform X1 [K02183]
* 116762110: calmodulin-1-like [K02183]
* 116749119: calmodulin-like [K02183]
* 116749952: calmodulin-like protein 3 [K02183]
* CALM2 (116764310): calmodulin-2 [K02183]
* NOS3 (116759107): LOW QUALITY PROTEIN: nitric oxide synthase, endothelial [K13242; EC 1.14.13.39]
* GRM1 (116763496): metabotropic glutamate receptor 1 isoform X1 [K04603]

[Compounds on the reference map, across all species]
Calcium cation; Diacylglycerol; Potassium cation; 4-Aminobutanoate; Nitric oxide; 3',5'-Cyclic AMP; Estradiol-17beta; D-myo-Inositol 1,4,5-trisphosphate

[Related pathways]
* MAPK signaling pathway; Calcium signaling pathway; PI3K-Akt signaling pathway; Vascular smooth muscle contraction; GABAergic synapse; Ovarian steroidogenesis
